L-proline biosynthesis in Aspergillus oryzae RIB40

Class: Amino-acid biosynthesis. Proteins placed by automatic annotation (unreviewed entries).

Sub-pathway: L-glutamate 5-semialdehyde from L-glutamate
Step 2 of 2: glutamate-5-semialdehyde dehydrogenase (EC 1.2.1.41). Genes: AO090011000955 (Q2TZ86)
  L-glutamate 5-semialdehyde + phosphate + NADP(+) = L-glutamyl 5-phosphate + NADPH + H(+) [RHEA:19541]

Sub-pathway: L-glutamate 5-semialdehyde from L-ornithine
Step 1 of 1: ornithine aminotransferase (EC 2.6.1.13). Genes: AO090023000628 (Q2UH16), AO090023000546 (Q2UH85)
  a 2-oxocarboxylate + L-ornithine = L-glutamate 5-semialdehyde + an L-alpha-amino acid [RHEA:13877]

Sub-pathway: L-proline from L-glutamate 5-semialdehyde
Step 1 of 1: pyrroline-5-carboxylate reductase (EC 1.5.1.2). Genes: AO090012000119 (Q2UDM2)
  L-proline + NADP(+) = (S)-1-pyrroline-5-carboxylate + NADPH + 2 H(+) [RHEA:14109]
